# RNA processing > organelle machinery > pre-mRNA splicing > plastidial RNA splicing > group-II intron splicing > CRS2-CAF splicing factor complexes > component CRS2

Organism: Hordeum vulgare
Source: MapMan bin assignment (PLAZA 5.0)

Genes assigned to this bin (1):
- Horvu_MOREX_3H01G048500

Identifier: 16.11.4.1.1.9.1
Parent bin: RNA processing > organelle machinery > pre-mRNA splicing > plastidial RNA splicing > group-II intron splicing > CRS2-CAF splicing factor complexes
